Transport, Outer Membrane in Frateuria aurantia DSM 6220
Subsystem of EMBL GEMs Frateuria aurantia DSM 6220, a genome-scale metabolic model of Frateuria aurantia DSM 6220. It holds 21 reactions and 5 genes.
The model file names no subsystems; reactions are grouped by the subsystem or pathway that their identifiers have in BiGG, VMH, KEGG or MetaCyc, so a group may be only a fragment of its pathway.

1. Ketogluconate transport via diffusion  extracellular to periplasm (2DHGLCNtex)
   2-Dehydro-D-gluconate [extracellular space] <-> 2-Dehydro-D-gluconate [periplasm]

2. 3OXOADPt LPAREN ex RPAREN (3OXOADPt_ex)
   3-Oxoadipate [extracellular space] <-> 3-Oxoadipate [periplasm]

3. 4-Hydroxybenzoate transport (extracellular) (4HBZtex)
   4-Hydroxybenzoate [extracellular space] <-> 4-Hydroxybenzoate [periplasm]
   Genes: WP_014402625.1

4. Arsenate transporter (extracellular to periplasm) (ASO4tex)
   Arsenate [extracellular space] <-> Arsenate [periplasm]
   Genes: WP_014402625.1

5. Benzoate transport via diffusion (extracellular to periplasm) (BZtex)
   Benzoate [extracellular space] <-> Benzoate [periplasm]
   Genes: WP_014402625.1

6. Fatty acid (dodecanoate) transport via facilitated irreversible diffusion (extracellular to periplasm) (DDCAtexi)
   Dodecanoate (n-C12:0) [extracellular space] -> Dodecanoate (n-C12:0) [periplasm]
   Genes: WP_014402354.1

7. Guanine transport via diffusion (extracellular to periplasm) (GUAtex)
   Guanine [extracellular space] <-> Guanine [periplasm]
   Genes: WP_014402625.1

8. Hexadecanoate transport via facilitated irreversible diffusion (extracellular to periplasm) (HDCAtexi)
   Hexadecanoate (n-C16:0) [extracellular space] -> Hexadecanoate (n-C16:0) [periplasm]
   Genes: WP_014402354.1

9. Hexadecenoate transport via facilitated irreversible diffusion (extracellular to periplasm) (HDCEAtexi)
   Hexadecenoate (n-C16:1) [extracellular space] -> Hexadecenoate (n-C16:1) [periplasm]
   Genes: WP_014402354.1

10. 4-hydroxyphenylacetate transport via diffusion (extracellular to periplasm) (HPAtex)
   4-Hydroxyphenylacetate [extracellular space] <-> 4-Hydroxyphenylacetate [periplasm]

11. KDO(2)-lipid IV A transport via vector (periplasm to extracellular) (K2L4Atex)
   KDO(2)-lipid IV(A) [periplasm] -> KDO(2)-lipid IV(A) [extracellular space]

12. Octadecanoate transport via facilitated irreversible diffusion (extracellular to periplasm) (OCDCAtexi)
   Octadecanoate (n-C18:0) [extracellular space] -> Octadecanoate (n-C18:0) [periplasm]
   Genes: WP_014402354.1

13. Octadecenoate (n-C18:1) transport via facilitated irreversible diffusion (extracellular to periplasm) (OCDCEAtexi)
   Octadecenoate (n-C18:1) [extracellular space] -> Octadecenoate (n-C18:1) [periplasm]
   Genes: WP_014402354.1

14. Oxalate:Formate antiporter (extracellular to periplasm) (OXFOtex)
   Oxalate [extracellular space] <-> Oxalate [periplasm]
   Genes: WP_014402625.1

15. Toluene  outer membrane porin transport (TOLtex)
   Toluene [extracellular space] <-> Toluene [periplasm]
   Genes: WP_014402625.1

16. Tetradecanoate transport via facilitated irreversible diffusion (extracellular to periplasm) (TTDCAtexi)
   Tetradecanoate (n-C14:0) [extracellular space] -> Tetradecanoate (n-C14:0) [periplasm]
   Genes: WP_014402354.1

17. Tetradecenoate transport via facilitated irreversible diffusion (extracellular to periplasm) (TTDCEAtexi)
   Tetradecenoate (n-C14:1) [extracellular space] -> Tetradecenoate (n-C14:1) [periplasm]
   Genes: WP_014402354.1

18. Novobiocin transport via diffusion (extracellular to periplasm) (NOVBCNtex)
   Novobiocin [extracellular space] <-> Novobiocin [periplasm]
   Genes: none (spontaneous)

19. Novobiocin transport via TolC system (NOVBCNtpp)
   H+ [periplasm] + Novobiocin [periplasm] -> H+ [cytosol] + Novobiocin [extracellular space]
   Genes: WP_014401983.1 and WP_014403285.1 and WP_014403286.1

20. Rifampin transport via diffusion (extracellular to periplasm) (RFAMPtex)
   Rifampin [extracellular space] <-> Rifampin [periplasm]
   Genes: none (spontaneous)

21. Rifampin transport via TolC system (RFAMPtpp)
   H+ [periplasm] + Rifampin [periplasm] -> H+ [cytosol] + Rifampin [extracellular space]
   Genes: WP_014401983.1 and WP_014403285.1 and WP_014403286.1

Genes: WP_014402625.1, WP_014402354.1, WP_014401983.1, WP_014403285.1, WP_014403286.1